Pyruvate fermentation to lactate in Fulvivirga imtechensis AK7

Class: Fermentation. Proteins placed by automatic annotation (unreviewed entries).

Sub-pathway: (S)-lactate from pyruvate
Step 1 of 1: L-lactate dehydrogenase (EC 1.1.1.27). Genes: C900_01347 (L8K2S3)
  (S)-lactate + NAD(+) = pyruvate + NADH + H(+) [RHEA:23444]
